Organism: Setaria viridis
Source: MapMan bin assignment (PLAZA 5.0)

Genes assigned to this bin (1):
- LOC117844889 (protein NETWORKED 3C)

MapMan bin: Cytoskeleton organisation > microfilament network > actin-membrane compartment interaction > NET-type actin-membrane nexus protein families > actin-binding protein (NET3)
Identifier: 20.2.5.1.3
Parent bin: Cytoskeleton organisation > microfilament network > actin-membrane compartment interaction > NET-type actin-membrane nexus protein families
